Formaldehyde degradation in Martinezella hainanensis

Class: One-carbon metabolism. Proteins placed by automatic annotation (unreviewed entries).

Sub-pathway: formate from formaldehyde (glutathione route)
Step 1 of 3: S-(hydroxymethyl)glutathione synthase (EC 4.4.1.22). Genes: gfa (GA0061100_10637, A0A1C3VGZ1), gfa (GA0061100_1245, A0A1C3WJX8)
  S-(hydroxymethyl)glutathione = glutathione + formaldehyde [RHEA:22488]
